L-leucine biosynthesis in Candidatus Halobonum tyrrellensis G22

Class: Amino-acid biosynthesis. Proteins placed by automatic annotation (unreviewed entries).

Sub-pathway: L-leucine from 3-methyl-2-oxobutanoate
Step 2 of 4: 3-isopropylmalate dehydratase (EC 4.2.1.33). Genes: K933_06173 (V4HFX9), K933_06178 (V4HM59)
  (2R,3S)-3-isopropylmalate = (2S)-2-isopropylmalate [RHEA:32287]
Step 4 of 4: branched-chain-amino-acid transaminase (EC 2.6.1.42). Genes: ilvE (K933_04496, V4J1C2)
  L-leucine + 2-oxoglutarate = 4-methyl-2-oxopentanoate + L-glutamate [RHEA:18321]
  L-valine + 2-oxoglutarate = 3-methyl-2-oxobutanoate + L-glutamate [RHEA:24813]
  L-isoleucine + 2-oxoglutarate = (S)-3-methyl-2-oxopentanoate + L-glutamate [RHEA:24801]
